Trim13
Organism: Mus musculus (translated from human by orthology)
Evidence: text mining, prediction, high-throughput screens or automatic expansion of pathway diagrams; not curated as such by hand
Identifier: Q9CYB0
Protein name: E3 ubiquitin-protein ligase TRIM13

Text-mined or predicted regulation:
Transcription factors without a cited paper, each regulates transcription of Trim13: Ctcf, E2f4, Egr1, Foxa1, Gata3, Tfap2c [PAZAR, DoRothEA confidence D]; Smad4 [ARACNe-GTEx, ReMap, DoRothEA confidence C]